Lipoprotein biosynthesis (signal peptide cleavage) in Tsukamurella paurometabola DSM 20162

Class: Protein modification. Proteins placed by automatic annotation (unreviewed entries).

Other members. Genes: lspA (Tpau_2628, D5USF8)
